methylsalicylate degradation

Organism: Brassica rapa FPsc
Source: Brapa_fpscCyc enzyme list, placed on PMN pathways by enzyme name (computationally predicted pathway/genome database)

Steps:
1. methylsalicylate + H2O => H+ + salicylate + methanol (EC 3.1.1.1; RXNQT-4366)
   enzyme: methylsalicylate esterase, encoded by Brara.J02846, Brara.I04526, Brara.D01023, Brara.D01404, Brara.D01406, Brara.D01405, Brara.K01282, Brara.K01283, Brara.C02549, Brara.C02550, Brara.A00208, Brara.D01403
2. acibenzolar-S-methyl + H2O => acibenzolar + methanol (EC 3.1.1.1; RXN18C3-61)
   no enzyme is linked to this step in the database

Genes (12): Brara.J02846, Brara.I04526, Brara.D01023, Brara.D01404, Brara.D01406, Brara.D01405, Brara.K01282, Brara.K01283, Brara.C02549, Brara.C02550, Brara.A00208, Brara.D01403

Identifier: PWY18C3-24
Pathway class: Metabolic Clusters; Phenylpropanoid Derivative Degradation
Linked pathways: methylsalicylate -> methylsalicylate biosynthesis
Expected taxonomic range: Magnoliopsida
Expected taxonomic range: Magnoliopsida
References: PMID 2088175, 11459065, 7858199, 17746925, 9489012, 12297650, 18631626, 8758979, 8624439, 17108957, 15337097, 17834449, 12837250, 22785561, 22699612, 19820324, 21535470, 25584724, 27303403, 20687805, 19131332, 17916738, 14673096, 12223676, 15668381, 20621100

Summary (from the reference record of this pathway):
The conversion of methylsalicylate to salicylate is part of the systemic acquired resistance (SAR) in plants. Plant defense is based on the interaction between pathogen and host on the molecular level, often referred to as gene-for-gene interaction [PMID 2088175] which elicits a response such as ion flux changes, increased production of reactive oxygen species (ROS) or the release/production of salicylate, nitric oxide and increased expression of pathogen related (PR) genes [PMID 11459065]. The hydroxybenzoate salicylate has been recognized as a stress hormone that functions as a signal in the SAR pathway in plants [PMID 7858199]. It has been proposed to be involved in the activation of plant defensive actions at both the infection as well as distal, uninfected sites, hence acting systemically. Plants attacked by pathogens often accumulate high amounts of salicylate [PMID 17746925]. Salicylate can be metabolized in plants in various ways and may occur as a methylated [PMID 9489012] (see methylsalicylate biosynthesis) or glucose conjugated compound [PMID 12297650] (compare also with phenylpropanoid volatiles glycoconjugation (tomato)). The expression of pathogen related (PR) genes in tobacco when infected with the tobacco mosaic virus (TMV) is similar to PR gene expressions after treatment with exogenous salicylate [PMID 18631626]. At the same time levels of methylsalicylate rise up in response to pathogen invasion. Aside from pathogen infections systemic acquired resistance (SAR) has been reported to be induced by a number of chemicals such as the above mentioned salicylate but also the synthetic compound acibenzolar-S-methyl [PMID 8758979] and at least for local resistance 2,2,2,2'-tetra-fluoroacetophenone [PMID 20687805, 19131332]. The former is widely used in agriculture because of its low toxicological impact on plants compared to commercially used pesticides [PMID 8624439]. The plant immune system is fine-tuned to attacks of pathogens and may respond directly or indirectly in various ways, for instance in form of a hypersensitive response (HR) [PMID 17108957]. There are still many open questions regarding the SAR immune response in plants but a clearer picture of the process has been obtained over the last years (reviewed in [PMID 7858199]). Although salicylate has been reported to be involved in many developmental processes in plants including thermogenesis [PMID 17834449] and stresses of biotic or abiotic nature the main focus of research was upon its role in plant immune responses and respective signaling pathways. The mechanism through which salicylate operates in the SAR immune response appears to be via methylsalicylate, which functions as a mobile signal in the phloem [PMID 17916738] and is re-converted to salicylate at the target issues by the action of the methylsalicylate esterase. The released salicylate then initiates the SAR response and induces the expression of NPR genes [PMID 15337097]. The latter, particularly NPR1 might be induced via redox changes [PMID 12837250] and has also been shown to interact with other NPR genes [PMID 22785561, 22699612]. However, not all immune responses in plants are upregulated in the same way. Some defense related pathways are responsive to salicylate but independent of NPR1 [PMID 19820324, 21535470]. Consequently, salicylate may not act as an receptor in the traditional sense but through many targets in various developmental processes related to biochemistry, physiology and pathology in plants and animals ([PMID 14673096, 25584724] and summarized in [PMID 27303403]). The purified methylsalicylate esterase from Nicotiana tabacum (SABP2) [PMID 12223676] was studied with respect to local and systemic resistance against the tobacco mosaic virus (TMV) [PMID 14673096]. Biochemical and structural research of the protein revealed the high affinity towards salicylate which allows the regulation of the enzyme at distal, unaffected tissues. The catalytic triad characteristic for the α/β hydrolase superfamily (Ser-81, His-238, and Asp-210) was present in SABP2 with Ser-81 being determined as essential for esterase activity [PMID 15668381]. The SABP2 encoded protein was shown to also catalyze the conversion of acibenzolar-S-methyl to acibenzolar. Interestingly, SABP2 silenced plants treated with acibenzolar-S-methyl (ASM) were unable to induce the expression of pathogenesis related (PR) genes, especially PR-1 whereas the same plants treated with the esterase product, i.e. acibenzolar elicit a SAR response. This indicates that the SABP2 encoded methylsalicylate esterase does not act as receptor in the SAR immune response but rather as a biochemical mediator in the SAR signaling pathway [PMID 20621100]. In contrast to tobacco which has very low concentrations of salicylate in non-induced tissues, potato (Solanum tuberosum) contains naturally rather high amounts of salicylate. Nevertheless, the methylsalicyl esterase (MES1) characterized from potato exhibited not only comparable biochemical properties but also, via its catalyzed reaction to form salicylate from methylsalicylate, elicited corresponding immune responses in this plant. In general, silencing of MES1 in Solanum tuberosum resulted in a different SAR, increased the level of methylsalicylate at induced leaves under concurrent decreased levels of salicylate at distal, untreated tissues and diminished the expression of pathogen-related (PR) genes, e.g. PR-1 [PMID 20687805].
